Pyrimidine metabolism - Staphylococcus edaphicus
KEGG pathway seda00240
Organism: Staphylococcus edaphicus (Prokaryotes > Bacteria > Bacilli > Staphylococcus)
Derived from the reference map by orthology, which does not show that the pathway is active here.
Class: Metabolism > Nucleotide metabolism

[Pyrimidine deoxyribonucleotide biosynthesis, UDP => dTTP (module M00938, complete in this genome)]
(1) UDP => dUDP. dUDP + Thioredoxin disulfide + H2O <=> Thioredoxin + UDP (R02018, EC 1.17.4.1). Catalysed by ribonucleoside-diphosphate reductase alpha chain: nrdE (MNY58_10760); ribonucleoside-diphosphate reductase beta chain: nrdF (MNY58_10755).
(2) dUDP <=> dUTP. ATP + dUDP <=> ADP + dUTP (R02331, EC 2.7.4.6). Catalysed by nucleoside-diphosphate kinase: ndk (MNY58_07165).
(3) dUTP => dUMP. dUTP + H2O <=> dUMP + Diphosphate (R02100, EC 3.6.1.23). Catalysed by dUTP diphosphatase: MNY58_05240.
(4) dUMP => dTMP. dUMP + 5,10-Methylenetetrahydrofolate <=> Dihydrofolate + dTMP (R02101, EC 2.1.1.45). Catalysed by thymidylate synthase: MNY58_07340.
(5) dTMP => dTDP. ATP + dTMP <=> ADP + dTDP (R02094, EC 2.7.4.9). Catalysed by dTMP kinase: tmk (MNY58_12300).
(6) dTDP <=> dTTP. ATP + dTDP <=> ADP + dTTP (R02093, EC 2.7.4.6). Catalysed by nucleoside-diphosphate kinase: ndk.

[Pyrimidine ribonucleotide biosynthesis, UMP => UDP/UTP,CDP/CTP (module M00052, complete in this genome)]
(1) UMP <=> UDP. ATP + UMP <=> ADP + UDP (R00158, EC 2.7.4.22). Catalysed by uridylate kinase: pyrH (MNY58_08315).
(2) UDP <=> UTP. ATP + UDP <=> ADP + UTP (R00156, EC 2.7.4.6). Catalysed by nucleoside-diphosphate kinase: ndk.
(3) UTP => CTP. ATP + UTP + Ammonia <=> ADP + Orthophosphate + CTP (R00571, EC 6.3.4.2). Catalysed by CTP synthase: MNY58_04065. Alternatively: ATP + UTP + L-Glutamine + H2O <=> ADP + Orthophosphate + CTP + L-Glutamate (R00573, EC 6.3.4.2). Catalysed by CTP synthase: MNY58_04065.
(4) CTP <=> CDP. ATP + CDP <=> ADP + CTP (R00570, EC 2.7.4.6). Catalysed by nucleoside-diphosphate kinase: ndk.

[Deoxyribonucleotide biosynthesis, ADP/GDP/CDP/UDP => dATP/dGTP/dCTP/dUTP (module M00053, complete in this genome)]
(1) ADP => dADP. dADP + Thioredoxin disulfide + H2O <=> Thioredoxin + ADP (R02017, EC 1.17.4.1). Catalysed by ribonucleoside-diphosphate reductase alpha chain: nrdE; ribonucleoside-diphosphate reductase beta chain: nrdF.
(2) dADP => dATP. ATP + dADP <=> ADP + dATP (R01137, EC 2.7.4.6). Catalysed by nucleoside-diphosphate kinase: ndk.
(3) New starting compound: GDP => dGDP. dGDP + Thioredoxin disulfide + H2O <=> GDP + Thioredoxin (R02019, EC 1.17.4.1). Catalysed by ribonucleoside-diphosphate reductase alpha chain: nrdE; ribonucleoside-diphosphate reductase beta chain: nrdF.
(4) dGDP => dGTP. ATP + dGDP <=> ADP + dGTP (R01857, EC 2.7.4.6). Catalysed by nucleoside-diphosphate kinase: ndk.
(5) New starting compound: CDP => dCDP. dCDP + Thioredoxin disulfide + H2O <=> Thioredoxin + CDP (R02024, EC 1.17.4.1). Catalysed by ribonucleoside-diphosphate reductase alpha chain: nrdE; ribonucleoside-diphosphate reductase beta chain: nrdF.
(6) dCDP <=> dCTP. ATP + dCDP <=> ADP + dCTP (R02326, EC 2.7.4.6). Catalysed by nucleoside-diphosphate kinase: ndk.
(7) New starting compound: UDP => dUDP. Reaction R02018 (nrdE, nrdF), as in step 1 of module M00938.
(8) dUDP <=> dUTP. Reaction R02331 (ndk), as in step 2 of module M00938.

[De novo pyrimidine biosynthesis, glutamine (+ PRPP) => UMP (module M00051, partly present)]
(1) L-Glutamine => Carbamoyl phosphate. 2 ATP + L-Glutamine + HCO3- + H2O <=> 2 ADP + Orthophosphate + L-Glutamate + Carbamoyl phosphate (R00575, EC 6.3.5.5). Catalysed by carbamoyl-phosphate synthase large subunit: carB (MNY58_08615); carbamoyl-phosphate synthase small subunit: MNY58_08620.
(2) Carbamoyl phosphate => N-Carbamoyl-L-aspartate. Carbamoyl phosphate + L-Aspartate <=> Orthophosphate + N-Carbamoyl-L-aspartate (R01397, EC 2.1.3.2). Catalysed by aspartate carbamoyltransferase catalytic subunit: MNY58_08630.
(3) N-Carbamoyl-L-aspartate <=> (S)-Dihydroorotate. (S)-Dihydroorotate + H2O <=> N-Carbamoyl-L-aspartate (R01993, EC 3.5.2.3). Catalysed by dihydroorotase: MNY58_08625.
(4) (S)-Dihydroorotate <=> Orotate. (S)-Dihydroorotate + Fumarate <=> Orotate + Succinate (R01867, EC 1.3.98.1). Catalysed by dihydroorotate dehydrogenase (fumarate): MNY58_01610.
(5) Orotate + 5-Phospho-alpha-D-ribose 1-diphosphate <=> Orotidine 5'-phosphate. Orotidine 5'-phosphate + Diphosphate <=> Orotate + 5-Phospho-alpha-D-ribose 1-diphosphate (R01870, EC 2.4.2.10). Catalysed by orotate phosphoribosyltransferase: pyrE (MNY58_08605).
(6) Orotidine 5'-phosphate => UMP. Orotidine 5'-phosphate <=> UMP + CO2 (R00965, EC 4.1.1.23). Catalysed by orotidine-5'-phosphate decarboxylase: pyrF (MNY58_08610).

[Further reactions]
  Uracil => UMP. UMP + Diphosphate <=> Uracil + 5-Phospho-alpha-D-ribose 1-diphosphate (R00966, EC 2.4.2.9). Catalysed by uracil phosphoribosyltransferase: upp (MNY58_04135); pyrimidine operon attenuation protein / uracil phosphoribosyltransferase: pyrR (MNY58_08640).
  Uridine => UMP. ATP + Uridine <=> ADP + UMP (R00964, EC 2.7.1.48). Catalysed by uridine kinase: udk (MNY58_06515).
  Uracil <=> Pseudouridine 5'-phosphate. Uracil + D-Ribose 5-phosphate <=> Pseudouridine 5'-phosphate + H2O (R01055, EC 4.2.1.70). Catalysed by pseudouridylate synthase: MNY58_01350.
  Uridine => UMP. UTP + Uridine <=> UDP + UMP (R00967). Catalysed by uridine kinase: udk.
  Uridine => UMP. GTP + Uridine <=> GDP + UMP (R00968, EC 2.7.1.48). Catalysed by uridine kinase: udk.
  Uridine => UMP. ITP + Uridine <=> IDP + UMP (R00970). Catalysed by uridine kinase: udk.
  Uridine <=> Uracil. Uridine + Orthophosphate <=> Uracil + alpha-D-Ribose 1-phosphate (R01876, EC 2.4.2.2). Catalysed by pyrimidine-nucleoside phosphorylase: MNY58_04015.
  Uridine => UMP. dGTP + Uridine <=> dGDP + UMP (R01880). Catalysed by uridine kinase: udk.
  Uridine => UMP. dTTP + Uridine <=> dTDP + UMP (R02097). Catalysed by uridine kinase: udk.
  Uridine => UMP. dCTP + Uridine <=> dCDP + UMP (R02327). Catalysed by uridine kinase: udk.
  Uridine => UMP. dUTP + Uridine <=> dUDP + UMP (R02332). Catalysed by uridine kinase: udk.
  dUMP => dUDP. ATP + dUMP <=> ADP + dUDP (R02098, EC 2.7.4.9). Catalysed by dTMP kinase: tmk.
  Deoxyuridine => dUMP. ATP + Deoxyuridine <=> ADP + dUMP (R02099, EC 2.7.1.21). Catalysed by thymidine kinase: MNY58_04100.
  Deoxyuridine <=> Uracil. Deoxyuridine + Orthophosphate <=> Uracil + 2-Deoxy-D-ribose 1-phosphate (R02484, EC 2.4.2.2). Catalysed by pyrimidine-nucleoside phosphorylase: MNY58_04015.
  Thymidine => dTMP. ATP + Thymidine <=> ADP + dTMP (R01567, EC 2.7.1.21). Catalysed by thymidine kinase: MNY58_04100.
  Thymidine <=> Thymine + 2-Deoxy-D-ribose 1-phosphate. Thymidine + Orthophosphate <=> Thymine + 2-Deoxy-D-ribose 1-phosphate (R01570, EC 2.4.2.2). Catalysed by pyrimidine-nucleoside phosphorylase: MNY58_04015.
  UTP => dUTP. UTP + Formate <=> dUTP + CO2 + H2O (R11635, EC 1.1.98.6). Catalysed by ribonucleoside-triphosphate reductase (formate): nrdD (MNY58_00885).
  Cytosine <=> Cytidine. Cytidine + Orthophosphate <=> Cytosine + alpha-D-Ribose 1-phosphate (R02296, EC 2.4.2.2). Catalysed by pyrimidine-nucleoside phosphorylase: MNY58_04015.
  Cytidine => CMP. ATP + Cytidine <=> ADP + CMP (R00513, EC 2.7.1.48). Catalysed by uridine kinase: udk.
  Cytidine => CMP. UTP + Cytidine <=> UDP + CMP (R00516). Catalysed by uridine kinase: udk.
  CMP <=> CDP. ATP + CMP <=> ADP + CDP (R00512, EC 2.7.4.25). Catalysed by CMP/dCMP kinase: cmk (MNY58_07125).
  dCMP => dUMP. dCMP + H2O <=> dUMP + Ammonia (R01663, EC 3.5.4.12). Catalysed by dCMP deaminase: MNY58_06605.
  Deoxycytidine => dCMP. ATP + Deoxycytidine <=> ADP + dCMP (R01666, EC 2.7.1.74). Catalysed by deoxyadenosine/deoxycytidine kinase: MNY58_11605.
  dCMP <=> dCDP. ATP + dCMP <=> ADP + dCDP (R01665, EC 2.7.4.25). Catalysed by CMP/dCMP kinase: cmk.
  2'-Deoxy-5-hydroxymethylcytidine-5'-diphosphate => 2'-Deoxy-5-hydroxymethylcytidine-5'-triphosphate. 2'-Deoxy-5-hydroxymethylcytidine-5'-diphosphate + ATP <=> 2'-Deoxy-5-hydroxymethylcytidine-5'-triphosphate + ADP (R00139, EC 2.7.4.6). Catalysed by nucleoside-diphosphate kinase: ndk.
  Deoxycytidine => Deoxyuridine. Deoxycytidine + H2O <=> Deoxyuridine + Ammonia (R02485, EC 3.5.4.5). Catalysed by cytidine deaminase: cdd (MNY58_06700).
  Cytidine => CMP. GTP + Cytidine <=> GDP + CMP (R00517, EC 2.7.1.48). Catalysed by uridine kinase: udk.
  Cytidine => CMP. dATP + Cytidine <=> dADP + CMP (R01548). Catalysed by uridine kinase: udk.
  Cytidine => Uridine. Cytidine + H2O <=> Uridine + Ammonia (R01878, EC 3.5.4.5). Catalysed by cytidine deaminase: cdd.
  Cytidine => CMP. dGTP + Cytidine <=> dGDP + CMP (R02091). Catalysed by uridine kinase: udk.
  Cytidine => CMP. dCTP + Cytidine <=> dCDP + CMP (R02371). Catalysed by uridine kinase: udk.
  Cytidine => CMP. dUTP + Cytidine <=> dUDP + CMP (R02372). Catalysed by uridine kinase: udk.
  CTP => dCTP. CTP + Formate <=> dCTP + CO2 + H2O (R11636, EC 1.1.98.6). Catalysed by ribonucleoside-triphosphate reductase (formate): nrdD.
  2',3'-Cyclic UMP => 3'-UMP. 2',3'-Cyclic UMP + H2O <=> 3'-UMP (R03538, EC 3.1.4.16). Catalysed by 2',3'-cyclic-nucleotide 2'-phosphodiesterase / 3'-nucleotidase: MNY58_09440; 2',3'-cyclic-nucleotide 2'-phosphodiesterase: MNY58_08150.
  3'-UMP => Uridine. 3'-UMP + H2O <=> Uridine + Orthophosphate (R01877, EC 3.1.3.6). Catalysed by 2',3'-cyclic-nucleotide 2'-phosphodiesterase / 3'-nucleotidase: MNY58_09440.
  2',3'-Cyclic CMP => 3'-CMP. 2',3'-Cyclic CMP + H2O <=> 3'-CMP (R03929, EC 3.1.4.16). Catalysed by 2',3'-cyclic-nucleotide 2'-phosphodiesterase / 3'-nucleotidase: MNY58_09440; 2',3'-cyclic-nucleotide 2'-phosphodiesterase: MNY58_08150.
  3'-CMP => Cytidine. 3'-CMP + H2O <=> Cytidine + Orthophosphate (R02370, EC 3.1.3.6). Catalysed by 2',3'-cyclic-nucleotide 2'-phosphodiesterase / 3'-nucleotidase: MNY58_09440.

[Modules complete in this genome]
  Pyrimidine ribonucleotide biosynthesis, UMP => UDP/UTP,CDP/CTP (M00052)
  Deoxyribonucleotide biosynthesis, ADP/GDP/CDP/UDP => dATP/dGTP/dCTP/dUTP (M00053)
  Pyrimidine deoxyribonucleotide biosynthesis, UDP => dTTP (M00938)
